Type IVB secretion/DNA transfer system in Pelagibacterium halotolerans B2

Genome GCF_000230555.1 (Alphaproteobacteria); 1 of 7 orthologous groups present.

- DotG, Type IVB secretion/DNA transfer system protein DotG/IcmE, contains pentapeptide repeats (COG1357): KKY_RS19560 (WP_158308062.1, 253 aa)
Not found in this genome: DotC (COG6034), DotD (COG6035), DotE (COG6036), DotF (COG6037), DotH (COG6038), DotN (COG6039)
